MapMan bin: Coenzyme metabolism > molybdenum cofactor biosynthesis > molybdopterin biosynthesis > molybdopterin synthase complex
Species: Actinidia chinensis
Database: MapMan bin assignment (PLAZA 5.0)
Identifier: 7.1.2.2
Parent bin: Coenzyme metabolism > molybdenum cofactor biosynthesis > molybdopterin biosynthesis
Child terms with annotated genes: Coenzyme metabolism > molybdenum cofactor biosynthesis > molybdopterin biosynthesis > molybdopterin synthase complex > catalytic component CNX6 (1); Coenzyme metabolism > molybdenum cofactor biosynthesis > molybdopterin biosynthesis > molybdopterin synthase complex > sulfur carrier component CNX7 (1)

Coenzyme metabolism > molybdenum cofactor biosynthesis > molybdopterin biosynthesis > molybdopterin synthase complex > catalytic component CNX6 (1):
- Actinidia20391

Coenzyme metabolism > molybdenum cofactor biosynthesis > molybdopterin biosynthesis > molybdopterin synthase complex > sulfur carrier component CNX7 (1):
- Actinidia29374
